D-Amino acid metabolism - Kitasatospora aureofaciens
KEGG pathway kau00470
Organism: Kitasatospora aureofaciens (Prokaryotes > Bacteria > Actinomycetota > Kitasatospora)
The steps and any description are KEGG's general ones. This genome's genes are matched to them by orthology.
Class: Metabolism > Metabolism of other amino acids

Reactions
  cis-4-Hydroxy-D-proline => 1-Pyrroline-4-hydroxy-2-carboxylate. cis-4-Hydroxy-D-proline + Acceptor <=> 1-Pyrroline-4-hydroxy-2-carboxylate + Reduced acceptor (R11428, EC 1.5.99.-). Catalysed by D-hydroxyproline dehydrogenase subunit beta: B6264_21120; D-hydroxyproline dehydrogenase subunit alpha: B6264_21130.
  1-Pyrroline-4-hydroxy-2-carboxylate => 2,5-Dioxopentanoate. 1-Pyrroline-4-hydroxy-2-carboxylate + H2O <=> 2,5-Dioxopentanoate + Ammonia (R02280, EC 3.5.4.22). Catalysed by 1-pyrroline-4-hydroxy-2-carboxylate deaminase: B6264_21135.
  L-Arginine <=> D-Arginine (R00567, EC 5.1.1.10). Catalysed by amino-acid racemase: B6264_20250.
  L-Alanine <=> D-Alanine (R00401, EC 5.1.1.1). Catalysed by alanine racemase: B6264_14540.
  D-Alanine => D-Alanyl-D-alanine. ATP + 2 D-Alanine <=> ADP + Orthophosphate + D-Alanyl-D-alanine (R01150, EC 6.3.2.4). Catalysed by D-alanine-D-alanine ligase: B6264_06270.
  L-Glutamine <=> D-Glutamine (R00579, EC 5.1.1.10). Catalysed by amino-acid racemase: B6264_20250.
  D-Glutamine => D-Glutamate. D-Glutamine + H2O <=> D-Glutamate + Ammonia (R01579, EC 3.5.1.2). Catalysed by glutaminase: B6264_28060; phosphoribosylformylglycinamidine synthase subunit PurQ / glutaminase: B6264_11845.
  D-Glutamate => UDP-N-acetylmuramoyl-L-alanyl-D-glutamate. ATP + UDP-N-acetylmuramoyl-L-alanine + D-Glutamate <=> ADP + Orthophosphate + UDP-N-acetylmuramoyl-L-alanyl-D-glutamate (R02783, EC 6.3.2.9). Catalysed by UDP-N-acetylmuramoylalanine--D-glutamate ligase: B6264_19210.
  L-Serine <=> D-Serine (R00589, EC 5.1.1.10). Catalysed by amino-acid racemase: B6264_20250.
  L-Ornithine <=> D-Ornithine (R00672, EC 5.1.1.10). Catalysed by amino-acid racemase: B6264_20250.
  L-Cysteine <=> D-Cysteine (R00903, EC 5.1.1.10). Catalysed by amino-acid racemase: B6264_20250.
  L-Proline <=> D-Proline (R01255, EC 5.1.1.4). Catalysed by proline racemase: B6264_21140, B6264_21150.
  LL-2,6-Diaminoheptanedioate <=> meso-2,6-Diaminoheptanedioate (R02735, EC 5.1.1.7). Catalysed by diaminopimelate epimerase: B6264_05725.
  meso-2,6-Diaminoheptanedioate => L-Lysine. meso-2,6-Diaminoheptanedioate <=> L-Lysine + CO2 (R00451, EC 4.1.1.20). Catalysed by diaminopimelate decarboxylase: B6264_22855, B6264_07065.
  L-Lysine <=> D-Lysine (R00460, EC 5.1.1.10). Catalysed by amino-acid racemase: B6264_20250.
